Organism: Rathayibacter caricis DSM 15933. Proteins placed by automatic annotation (unreviewed entries).

Sub-pathway: UDP-N-acetyl-alpha-D-glucosamine from N-acetyl-alpha-D-glucosamine 1-phosphate
Step 1 of 1: UDP-N-acetylglucosamine diphosphorylase (EC 2.7.7.23); glucosamine-1-phosphate N-acetyltransferase (EC 2.3.1.157). Genes: glmU (C1I63_17230, A0A2T4UXY3)
  N-acetyl-alpha-D-glucosamine 1-phosphate + UTP + H(+) = UDP-N-acetyl-alpha-D-glucosamine + diphosphate [RHEA:13509]
  alpha-D-glucosamine 1-phosphate + acetyl-CoA = N-acetyl-alpha-D-glucosamine 1-phosphate + CoA + H(+) [RHEA:13725]

Pathway: UDP-N-acetyl-alpha-D-glucosamine biosynthesis (nucleotide-sugar biosynthesis) in Rathayibacter caricis DSM 15933.
